Nucleotide salvage pathway in Fusobacterium massiliense DSM 103085
Subsystem of AGORA2 Fusobacterium massiliense DSM 103085, a genome-scale metabolic model of Fusobacterium massiliense DSM 103085, version 2.01. It holds 4 reactions and 5 genes.

- Adenine + 5-Phospho-alpha-D-ribose 1-diphosphate -> AMP + Diphosphate in the cytosol. Adenine Phosphoribosyltransferase (EC 2.4.2.7, 2.4.2.8), encoded by BQ2505_RS03255 or BQ2505_RS00065.
- Guanine + 5-Phospho-alpha-D-ribose 1-diphosphate -> GMP + Diphosphate in the cytosol. Guanine Phosphoribosyltransferase (EC 2.4.2.22, 2.4.2.7, 2.4.2.8), encoded by BQ2505_RS07100.
- Hypoxanthine + 5-Phospho-alpha-D-ribose 1-diphosphate -> IMP + Diphosphate in the cytosol. Hypoxanthine Phosphoribosyltransferase (Hypoxanthine) (EC 2.4.2.8), encoded by BQ2505_RS07100.
- 5-Phospho-alpha-D-ribose 1-diphosphate + uracil -> Diphosphate + UMP in the cytosol. uracil phosphoribosyltransferase (EC 2.4.2.9), encoded by BQ2505_RS03005 and BQ2505_RS06505.

Genes: BQ2505_RS03255, BQ2505_RS00065, BQ2505_RS07100, BQ2505_RS03005, BQ2505_RS06505